Organism: Methanobacterium formicicum DSM 3637. Proteins placed by automatic annotation (unreviewed entries).

Sub-pathway: GMP from XMP (L-Gln route)
Step 1 of 1: GMP synthase (glutamine-hydrolyzing) (EC 6.3.5.2). Genes: guaAA (A994_05200, K2QE16), guaAB (A994_05195, K2RU95)
  XMP + L-glutamine + ATP + H2O = GMP + L-glutamate + AMP + diphosphate + 2 H(+) [RHEA:11680]

Pathway: GMP biosynthesis (purine metabolism) in Methanobacterium formicicum DSM 3637.
